Coenzyme F420 biosynthesis in Haladaptatus paucihalophilus DX253

Class: Cofactor biosynthesis. Proteins placed by automatic annotation (unreviewed entries).

Member: coenzyme F420-1:gamma-L-glutamate ligase (EC 6.3.2.34); coenzyme F420-0:L-glutamate ligase (EC 6.3.2.31). Genes: cofE (SAMN05444342_2435, E7QTV2)
  oxidized coenzyme F420-1 + GTP + L-glutamate = oxidized coenzyme F420-2 + GDP + phosphate + H(+) [RHEA:30523]
  oxidized coenzyme F420-0 + GTP + L-glutamate = oxidized coenzyme F420-1 + GDP + phosphate + H(+) [RHEA:30555]
Member: 2-phospho-L-lactate guanylyltransferase (EC 2.7.7.68). Genes: cofC (SAMN05444342_1903, E7QNJ4)
  (2S)-2-phospholactate + GTP + H(+) = (2S)-lactyl-2-diphospho-5'-guanosine + diphosphate [RHEA:63424]
Member: 2-phospho-L-lactate transferase (EC 2.7.8.28). Genes: cofD (SAMN05444342_0124, E7QUM0)
  (2S)-lactyl-2-diphospho-5'-guanosine + 7,8-didemethyl-8-hydroxy-5-deazariboflavin = oxidized coenzyme F420-0 + GMP + H(+) [RHEA:63444]
